Path2Models BMID000000142229: Ubiquinone and other terpenoid-quinone biosynthesis
Organism: Marinobacter sp. BSs20148
23 reactions and 14 genes.
The model assigns no subsystems; reactions are grouped by the KEGG pathway of their KEGG reaction, so a group may be only a fragment of its pathway. Arrows are two-way because the pipeline did not curate directions.

reaction | equation | compartment | EC | gene rule | PMID
MNXR3953_i: S-adenosyl-L-methionine:3-(all-trans-octaprenyl)benzene-1,2-diol 2-O-methyltransferase | H(+) + 2-methoxy-6-(all-trans-octaprenyl)phenol + S-adenosyl-L-homocysteine ⇌ S-adenosyl-L-methionine + 3-(all-trans-octaprenyl)benzene-1,2-diol | intracellular | 2.1.1.222, 2.1.1.64 | MRBBS_1391 | -
MNXR15867_i: R04987 | 3-(all-trans-octaprenyl)benzene-1,2-diol + H2O + NADP(+) ⇌ H(+) + 2-octaprenylphenol + dioxygen + NADPH | intracellular | 1.14.13.- | MRBBS_3460 | -
MNXR3978_i: 3-octaprenyl-4-hydroxybenzoate carboxy-lyase | H(+) + 4-hydroxy-3-octaprenylbenzoate ⇌ CO(2) + 2-octaprenylphenol | intracellular | 4.1.1.- | MRBBS_0496 or MRBBS_0817 | -
MNXR59754_i: 4-hydroxy-3-polyprenylbenzoate carboxy-lyase | H(+) + 4-Hydroxy-3-polyprenylbenzoate ⇌ CO(2) + 2-Polyprenylphenol | intracellular | 4.1.1.- | MRBBS_0496 or MRBBS_0817 | -
MNXR18370_i: 2-polyprenylphenol,NADPH:oxygen oxidoreductase (6-hydroxylating) | H2O + NADP(+) + 2-Polyprenyl-6-hydroxyphenol ⇌ H(+) + dioxygen + 2-Polyprenylphenol + NADPH | intracellular | - | MRBBS_3460 | -
MNXR60918_i: R08775 | H2O + NADP(+) + 2-Polyprenyl-3-methyl-5-hydroxy-6-methoxy-1,4-benzoquinone ⇌ H(+) + dioxygen + NADPH + 2-Polyprenyl-3-methyl-6-methoxy-1,4-benzoquinone | intracellular | 1.14.13.- | MRBBS_1254 or MRBBS_3610 | -
MNXR60917_i: R08774 | S-adenosyl-L-homocysteine + 2-Polyprenyl-3-methyl-6-methoxy-1,4-benzoquinone ⇌ S-adenosyl-L-methionine + 2-Polyprenyl-6-methoxy-1,4-benzoquinone | intracellular | 2.1.1.201 | MRBBS_3458 | -
MNXR18374_i: R08773 | H2O + 2-Polyprenyl-6-methoxy-1,4-benzoquinone ⇌ dioxygen + 2-Polyprenyl-6-methoxyphenol | intracellular | 1.14.13.- | MRBBS_3469 | -
MNXR18371_i: S-adenosyl-L-methionine:3-polyprenylcatechol 1-O-methyltransferase | H(+) + S-adenosyl-L-homocysteine + 2-Polyprenyl-6-methoxyphenol ⇌ S-adenosyl-L-methionine + 2-Polyprenyl-6-hydroxyphenol | intracellular | 2.1.1.222 | MRBBS_1391 | -
MNXR60921_i: R08781 | S-adenosyl-L-homocysteine + Ubiquinone ⇌ S-adenosyl-L-methionine + 2-Polyprenyl-3-methyl-5-hydroxy-6-methoxy-1,4-benzoquinone | intracellular | 2.1.1.114, 2.1.1.64 | MRBBS_1391 | -
MNXR59897_i: R05614 | H(+) + S-adenosyl-L-homocysteine + Ubiquinone-8 ⇌ S-adenosyl-L-methionine + 5-hydroxy-6-methoxy-3-methyl-2-octaprenyl-1,4-benzoquinone | intracellular | 2.1.1.64 | MRBBS_1391 | -
MNXR60025_i: 2-Octaprenyl-3-methyl-6-methoxy-1,4-benzoquinone ,NADPH2:oxygen oxidoreductase | H2O + NADP(+) + 5-hydroxy-6-methoxy-3-methyl-2-octaprenyl-1,4-benzoquinone ⇌ H(+) + dioxygen + NADPH + 2-Octaprenyl-3-methyl-6-methoxy-1,4-benzoquinone | intracellular | 1.14.13.- | MRBBS_3610 | -
MNXR56039_i: methyltransferase | H(+) + S-adenosyl-L-homocysteine + 2-Octaprenyl-3-methyl-6-methoxy-1,4-benzoquinone ⇌ S-adenosyl-L-methionine + 6-methoxy-2-octaprenyl-1,4-benzoquinone | intracellular | 2.1.1.163, 2.1.1.201 | MRBBS_3458 | -
MNXR36135_i: R04989 | 2-methoxy-6-(all-trans-octaprenyl)phenol + dioxygen + NADPH ⇌ 6-methoxy-2-octaprenyl-1,4-benzoquinone + H2O + NADP(+) | intracellular | 1.14.13.- | MRBBS_3469 | -
MNXR59753_i: R04984 | H(+) + H2O + NADP(+) + 2-Hexaprenyl-3-methyl-5-hydroxy-6-methoxy-1,4-benzoquinone ⇌ H(+) + dioxygen + NADPH + 2-Hexaprenyl-3-methyl-6-methoxy-1,4-benzoquinone | intracellular | 1.14.13.- | MRBBS_1254 | -
MNXR60302_i: R06859 | H(+) + Phylloquinone + S-adenosyl-L-homocysteine ⇌ S-adenosyl-L-methionine + demethylphylloquinone | intracellular | 2.1.1.163 | MRBBS_3458 | -
MNXR60301_i: R06858 | 1,4-dihydroxy-2-naphthoate + Phytyl diphosphate ⇌ diphosphate(3-) + CO(2) + demethylphylloquinone | intracellular | 2.5.1.- | MRBBS_3711 | -
MNXR59899_i: all-trans-polyprenyl diphosphate:1,4-dihydroxy-2-naphthoate polyprenyltransferase | 1,4-dihydroxy-2-naphthoate + all-trans-Octaprenyl diphosphate ⇌ diphosphate(3-) + CO(2) + 2-Demethylmenaquinone | intracellular | 2.5.1.74 | MRBBS_3711 | -
MNXR59755_i: S-adenosyl-L-methione:demethylmenaquinone methyltransferase | H(+) + S-adenosyl-L-homocysteine + Menaquinone ⇌ S-adenosyl-L-methionine + 2-Demethylmenaquinone | intracellular | 2.1.1.163 | MRBBS_3458 | -
MNXR59756_i: Polyisopentenylpyrolinate:4-hydroxybenzoate nonaprenyltransferase | H(+) + diphosphate(3-) + 4-Hydroxy-3-polyprenylbenzoate ⇌ 4-hydroxybenzoate + all-trans-Polyprenyl diphosphate | intracellular | 2.5.1.-, 2.5.1.39 | MRBBS_3591 | -
MNXR1161_i: chorismate pyruvate-lyase (4-hydroxybenzoate-forming) | 4-hydroxybenzoate + pyruvate ⇌ chorismate(2-) | intracellular | 4.1.3.40 | MRBBS_3590 | -
MNXR55621_i: all-trans-octaprenyl-diphosphate:4-hydroxybenzoate 3-octaprenyltransferase | 4-hydroxybenzoate + all-trans-Octaprenyl diphosphate ⇌ diphosphate(3-) + 4-hydroxy-3-octaprenylbenzoate | intracellular | 2.5.1.-, 2.5.1.39 | MRBBS_3591 | -
MNXR32524_i: L-tyrosine:2-oxoglutarate aminotransferase | 2-oxoglutarate + L-tyrosine zwitterion ⇌ 3-(4-hydroxyphenyl)pyruvate + L-glutamate | intracellular | 2.6.1.1, 2.6.1.5, 2.6.1.57, 2.6.1.9 | MRBBS_1530 or MRBBS_1522 or MRBBS_2682 | -